Lipoprotein biosynthesis (N-acyl transfer) in Limnovirga soli

Class: Protein modification. Proteins placed by automatic annotation (unreviewed entries).

Member: apolipoprotein N-acyltransferase (EC 2.3.1.269). Genes: lnt (GD597_14455, A0A8J8FEN7), lnt (GD597_10125, A0A8J8FH85)
  N-terminal S-1,2-diacyl-sn-glyceryl-L-cysteinyl-[lipoprotein] + a glycerophospholipid = N-acyl-S-1,2-diacyl-sn-glyceryl-L-cysteinyl-[lipoprotein] + a 2-acyl-sn-glycero-3-phospholipid + H(+) [RHEA:48228]
